A KEGG organism pathway
Organism: Crocosphaera subtropica (Prokaryotes > Bacteria > Cyanobacteriota > Crocosphaera)
Genes are placed on KEGG's reference pathway by orthology. The organism may not use every step.

## Reactions
  Acrylamide => Acrylic acid. Acrylic acid + Ammonia <=> Acrylamide + H2O (R05551, EC 3.5.1.4). Catalysed by amidase: cce_4076.
  2-Phenylacetamide => Phenylacetic acid. 2-Phenylacetamide + H2O <=> Phenylacetic acid + Ammonia (R02540, EC 3.5.1.4). Catalysed by amidase: cce_4076.

Name of this pathway: Styrene degradation - Crocosphaera subtropica
KEGG pathway cyt00643
Class: Metabolism > Xenobiotics biodegradation and metabolism
